Pathway: Starch and sucrose metabolism - Salinigranum rubrum
KEGG pathway srub00500
Organism: Salinigranum rubrum (Prokaryotes > Archaea > Methanobacteriota > Salinigranum)
Genes are placed on KEGG's reference pathway by orthology. The organism may not use every step.
Class: Metabolism > Carbohydrate metabolism

[Reactions]
- Starch => D-Glucose 1-phosphate. Starch + Orthophosphate <=> Amylose + D-Glucose 1-phosphate (R02111, EC 2.4.1.1). Catalysed by 4-alpha-glucanotransferase: malQ (C2R22_02560).
- D-Glucose 1-phosphate <=> D-Glucose 6-phosphate (R08639, EC 5.4.2.2). Catalysed by phosphomannomutase / phosphoglucomutase: glmM (C2R22_20720).
- D-Glucose => D-Glucose 6-phosphate. ATP + D-Glucose <=> ADP + D-Glucose 6-phosphate (R00299, EC 2.7.1.2). Catalysed by glucokinase: C2R22_01780.
- Cellobiose => D-Glucose. Cellobiose + H2O <=> 2 D-Glucose (R00306, EC 3.2.1.21). Catalysed by beta-glucosidase: C2R22_01145.
- Cellodextrin => Cellobiose + D-Glucose. Cellodextrin + (n-2) H2O <=> (n-2) D-Glucose + Cellobiose (R02887, EC 3.2.1.21). Catalysed by beta-glucosidase: C2R22_01145.
- Starch <=> Dextrin + Maltose (R02112, EC 3.2.1.1). Catalysed by maltose alpha-D-glucosyltransferase / alpha-amylase: C2R22_04915.
- Maltose <=> alpha,alpha-Trehalose (R01557, EC 5.4.99.16). Catalysed by maltose alpha-D-glucosyltransferase / alpha-amylase: C2R22_04915.
- Maltose => D-Glucose + Amylose. Amylose + n D-Glucose <=> n Maltose (R05196, EC 2.4.1.25). Catalysed by 4-alpha-glucanotransferase: malQ.
- Dextrin => D-Glucose. Dextrin + H2O <=> D-Glucose + Dextrin (R01791, EC 3.2.1.10). Catalysed by oligo-1,6-glucosidase: C2R22_03170, C2R22_03185, C2R22_06615, C2R22_06620.
- Maltodextrin => Maltose. Maltodextrin + H2O <=> Maltose (R11262, EC 3.2.1.1). Catalysed by maltose alpha-D-glucosyltransferase / alpha-amylase: C2R22_04915.
- Sucrose => D-Glucose + D-Fructose. Sucrose + H2O <=> D-Fructose + D-Glucose (R00801, EC 3.2.1.10). Catalysed by oligo-1,6-glucosidase: C2R22_03170, C2R22_03185, C2R22_06615, C2R22_06620.
- D-Fructose => D-Fructose 6-phosphate. ATP + D-Fructose <=> ADP + D-Fructose 6-phosphate (R00760, EC 2.7.1.4). Catalysed by fructokinase: C2R22_07660.
- Isomaltose => D-Glucose. Isomaltose + H2O <=> alpha-D-Glucose + D-Glucose (R01718, EC 3.2.1.10). Catalysed by oligo-1,6-glucosidase: C2R22_03170, C2R22_03185, C2R22_06615, C2R22_06620.
- Sucrose => Levan + D-Glucose. D-Glucose + Levan <=> Sucrose + Levan (R05140, EC 2.4.1.10). Catalysed by levansucrase: C2R22_17630.
- beta-D-Glucoside => D-Glucose. beta-D-Glucoside + H2O <=> D-Glucose + ROH (R03527, EC 3.2.1.21). Catalysed by beta-glucosidase: C2R22_01145.
